Organism: Candidatus Ochrobactrum gambitense, genome GCA_023650615.1 (Alphaproteobacteria); 3 of 11 orthologous groups of one pathway present.

- SsnA, Cytosine deaminase (COG0402; EC 3.5.4.1): NBV76_00820 (URQ75364.1, 455 aa), NBV76_07550 (URQ74395.1, 433 aa)
- Upp, Uracil phosphoribosyltransferase (COG0035; EC 2.4.2.9): NBV76_00220 (URQ75250.1, 208 aa)
- NrdA, Ribonucleotide reductase alpha subunit (COG0209; EC 1.17.4.1): NBV76_04165 (URQ75975.1, 1260 aa)
Not found in this genome: Cdd (COG0295), PyrR (COG2065), Udk (COG0572), DeoA (COG0213), NrdB (COG0208), Tdk (COG1435), Udp (COG2820), URH1 (COG1957)

Pathway or system: Pyrimidine salvage.
